Lipoic acid metabolism - Pseudomonas marginalis
KEGG pathway pmab00785
Organism: Pseudomonas marginalis (Prokaryotes > Bacteria > other Gammaproteobacteria > Pseudomonas)
The steps and any description are KEGG's general ones. This genome's genes are matched to them by orthology.
Only part of this genome's gene assignments is listed here.
Class: Metabolism > Metabolism of cofactors and vitamins

Pyruvate oxidation, pyruvate => acetyl-CoA (module M00307, complete in this genome):
(1) Pyruvate + Thiamin diphosphate => 2-(alpha-Hydroxyethyl)thiamine diphosphate. Pyruvate + Thiamin diphosphate <=> 2-(alpha-Hydroxyethyl)thiamine diphosphate + CO2 (R00014, EC 1.2.4.1). Catalysed by pyruvate dehydrogenase E1 component: aceE (U0037_02305), aceE (U0037_15955), aceE (U0037_19575).
(2) 2-(alpha-Hydroxyethyl)thiamine diphosphate + Enzyme N6-(lipoyl)lysine <=> [Dihydrolipoyllysine-residue acetyltransferase] S-acetyldihydrolipoyllysine + Thiamin diphosphate (R03270, EC 1.2.4.1). Catalysed by pyruvate dehydrogenase E1 component: aceE.
(3) [Dihydrolipoyllysine-residue acetyltransferase] S-acetyldihydrolipoyllysine => Acetyl-CoA + Enzyme N6-(dihydrolipoyl)lysine. Acetyl-CoA + Enzyme N6-(dihydrolipoyl)lysine <=> CoA + [Dihydrolipoyllysine-residue acetyltransferase] S-acetyldihydrolipoyllysine (R02569, EC 2.3.1.12). Catalysed by pyruvate dehydrogenase E2 component (dihydrolipoyllysine-residue acetyltransferase): aceF (U0037_02300).
* Alternative to steps 1-3: Pyruvate => Acetyl-CoA. Pyruvate + CoA + NAD+ <=> Acetyl-CoA + CO2 + NADH + H+ (R00209, EC 1.2.1.104). Catalysed by pyruvate dehydrogenase E1 component: aceE; dihydrolipoyl dehydrogenase: lpdA (U0037_09105), lpdA (U0037_19825); pyruvate dehydrogenase E2 component (dihydrolipoyllysine-residue acetyltransferase): aceF.
(4) Enzyme N6-(dihydrolipoyl)lysine <=> Enzyme N6-(lipoyl)lysine. Enzyme N6-(dihydrolipoyl)lysine + NAD+ <=> Enzyme N6-(lipoyl)lysine + NADH + H+ (R07618, EC 1.8.1.4). Catalysed by dihydrolipoyl dehydrogenase: lpdA.

Lipoic acid biosynthesis, plants and bacteria, octanoyl-ACP => dihydrolipoyl-E2/H (module M00881, complete in this genome):
(1) Octanoyl-[acp] => [Lipoyl-carrier protein E2]-N6-octanoyl-L-lysine. Octanoyl-[acp] + Lipoyl-carrier protein E2 <=> [Lipoyl-carrier protein E2]-N6-octanoyl-L-lysine + Acyl-carrier protein (R12427, EC 2.3.1.181). Catalysed by lipoyl(octanoyl) transferase: lipB (U0037_27195).
(2) [Lipoyl-carrier protein E2]-N6-octanoyl-L-lysine => Enzyme N6-(dihydrolipoyl)lysine. [Lipoyl-carrier protein E2]-N6-octanoyl-L-lysine + [Fe-S] cluster scaffold protein carrying a [4Fe-4S]2+ cluster + 2 S-Adenosyl-L-methionine + 2 Reduced [2Fe-2S] ferredoxin + 8 H+ <=> Enzyme N6-(dihydrolipoyl)lysine + [Fe-S] cluster scaffold protein + 2 Hydrogen sulfide + 4 Fe2+ + 2 L-Methionine + 2 5'-Deoxyadenosine + 2 Oxidized [2Fe-2S] ferredoxin (R12423, EC 2.8.1.8). Catalysed by lipoyl synthase: lipA (U0037_27190).
(3) From the substrate of step 1: Octanoyl-[acp] => [Glycine cleavage system H]-N6-octanoyl-L-lysine. Octanoyl-[acp] + Glycine cleavage system H <=> [Glycine cleavage system H]-N6-octanoyl-L-lysine + Acyl-carrier protein (R12428, EC 2.3.1.181). Catalysed by lipoyl(octanoyl) transferase: lipB.
(4) [Glycine cleavage system H]-N6-octanoyl-L-lysine => Dihydrolipoylprotein. [Glycine cleavage system H]-N6-octanoyl-L-lysine + [Fe-S] cluster scaffold protein carrying a [4Fe-4S]2+ cluster + 2 S-Adenosyl-L-methionine + 2 Reduced [2Fe-2S] ferredoxin + 8 H+ <=> Dihydrolipoylprotein + [Fe-S] cluster scaffold protein + 2 Hydrogen sulfide + 4 Fe2+ + 2 L-Methionine + 2 5'-Deoxyadenosine + 2 Oxidized [2Fe-2S] ferredoxin (R12424, EC 2.8.1.8). Catalysed by lipoyl synthase: lipA.

Glycine cleavage system (module M00621, complete in this genome):
(1) Glycine + Lipoylprotein <=> [Protein]-S8-aminomethyldihydrolipoyllysine + CO2 (R03425, EC 1.4.4.2). Catalysed by glycine cleavage system P protein (glycine dehydrogenase): gcvP (U0037_24510).
(2) [Protein]-S8-aminomethyldihydrolipoyllysine + Tetrahydrofolate <=> Dihydrolipoylprotein + 5,10-Methylenetetrahydrofolate + Ammonia (R04125, EC 2.1.2.10). Catalysed by glycine cleavage system T protein (aminomethyltransferase): gcvT (U0037_24520), gcvT (U0037_29510).
(3) Dihydrolipoylprotein <=> Lipoylprotein. Dihydrolipoylprotein + NAD+ <=> Lipoylprotein + NADH + H+ (R03815, EC 1.8.1.4). Catalysed by dihydrolipoyl dehydrogenase: lpdA.
(4) From the substrate of step 2: Glycine + Tetrahydrofolate => Ammonia + 5,10-Methylenetetrahydrofolate. Glycine + Tetrahydrofolate + NAD+ <=> 5,10-Methylenetetrahydrofolate + Ammonia + CO2 + NADH + H+ (R01221, EC 1.4.1.27). Catalysed by glycine cleavage system P protein (glycine dehydrogenase): gcvP; dihydrolipoyl dehydrogenase: lpdA; glycine cleavage system T protein (aminomethyltransferase): gcvT; glycine cleavage system H protein: gcvH (U0037_24505), gcvH (U0037_29505).

Further reactions:
* Links Thiamin diphosphate + 3-Methyl-2-oxobutanoic acid and 2-Methyl-1-hydroxypropyl-ThPP. 3-Methyl-2-oxobutanoic acid + Thiamin diphosphate <=> 2-Methyl-1-hydroxypropyl-ThPP + CO2 (R07599, EC 1.2.4.4). Catalysed by 2-oxoisovalerate dehydrogenase E1 component subunit alpha: U0037_19810.
* Links 2-Methyl-1-hydroxypropyl-ThPP + Enzyme N6-(lipoyl)lysine and Thiamin diphosphate + [Dihydrolipoyllysine-residue (2-methylpropanoyl)transferase] S-(2-methylpropanoyl)dihydrolipoyllysine. 2-Methyl-1-hydroxypropyl-ThPP + Enzyme N6-(lipoyl)lysine <=> [Dihydrolipoyllysine-residue (2-methylpropanoyl)transferase] S-(2-methylpropanoyl)dihydrolipoyllysine + Thiamin diphosphate (R07600, EC 1.2.4.4). Catalysed by 2-oxoisovalerate dehydrogenase E1 component subunit alpha: U0037_19810.
* Links Thiamin diphosphate + 4-Methyl-2-oxopentanoate and 3-Methyl-1-hydroxybutyl-ThPP. 4-Methyl-2-oxopentanoate + Thiamin diphosphate <=> 3-Methyl-1-hydroxybutyl-ThPP + CO2 (R07601, EC 1.2.4.4). Catalysed by 2-oxoisovalerate dehydrogenase E1 component subunit alpha: U0037_19810.
* Links 3-Methyl-1-hydroxybutyl-ThPP + Enzyme N6-(lipoyl)lysine and Thiamin diphosphate + [Dihydrolipoyllysine-residue (2-methylpropanoyl)transferase] S-(3-methylbutanoyl)dihydrolipoyllysine. 3-Methyl-1-hydroxybutyl-ThPP + Enzyme N6-(lipoyl)lysine <=> [Dihydrolipoyllysine-residue (2-methylpropanoyl)transferase] S-(3-methylbutanoyl)dihydrolipoyllysine + Thiamin diphosphate (R07602, EC 1.2.4.4). Catalysed by 2-oxoisovalerate dehydrogenase E1 component subunit alpha: U0037_19810.
* Links Thiamin diphosphate + (S)-3-Methyl-2-oxopentanoic acid and 2-Methyl-1-hydroxybutyl-ThPP. (S)-3-Methyl-2-oxopentanoic acid + Thiamin diphosphate <=> 2-Methyl-1-hydroxybutyl-ThPP + CO2 (R07603, EC 1.2.4.4). Catalysed by 2-oxoisovalerate dehydrogenase E1 component subunit alpha: U0037_19810.
* Links 2-Methyl-1-hydroxybutyl-ThPP + Enzyme N6-(lipoyl)lysine and Thiamin diphosphate + [Dihydrolipoyllysine-residue (2-methylpropanoyl)transferase] S-(2-methylbutanoyl)dihydrolipoyllysine. 2-Methyl-1-hydroxybutyl-ThPP + Enzyme N6-(lipoyl)lysine <=> [Dihydrolipoyllysine-residue (2-methylpropanoyl)transferase] S-(2-methylbutanoyl)dihydrolipoyllysine + Thiamin diphosphate (R07604, EC 1.2.4.4). Catalysed by 2-oxoisovalerate dehydrogenase E1 component subunit alpha: U0037_19810.
* [Dihydrolipoyllysine-residue succinyltransferase] S-glutaryldihydrolipoyllysine => Enzyme N6-(dihydrolipoyl)lysine + Glutaryl-CoA. Glutaryl-CoA + Enzyme N6-(dihydrolipoyl)lysine <=> CoA + [Dihydrolipoyllysine-residue succinyltransferase] S-glutaryldihydrolipoyllysine (R02571, EC 2.3.1.61). Catalysed by 2-oxoglutarate dehydrogenase E2 component (dihydrolipoamide succinyltransferase): odhB (U0037_09100).
* [Dihydrolipoyllysine-residue succinyltransferase] S-succinyldihydrolipoyllysine => Succinyl-CoA + Enzyme N6-(dihydrolipoyl)lysine. Succinyl-CoA + Enzyme N6-(dihydrolipoyl)lysine <=> CoA + [Dihydrolipoyllysine-residue succinyltransferase] S-succinyldihydrolipoyllysine (R02570, EC 2.3.1.61). Catalysed by 2-oxoglutarate dehydrogenase E2 component (dihydrolipoamide succinyltransferase): odhB.

Modules complete in this genome:
* Glycine cleavage system (M00621)
* Pyruvate oxidation, pyruvate => acetyl-CoA (M00307)
* Lipoic acid biosynthesis, plants and bacteria, octanoyl-ACP => dihydrolipoyl-E2/H (M00881)
